Pathway: mTOR signaling pathway - Pecten maximus (king scallop)
KEGG pathway pmax04150
Organism: Pecten maximus (king scallop) (Eukaryotes > Animals > other Protostomes > Mollusks)
Genes are placed on KEGG's reference pathway by orthology. The organism may not use every step.
Class: Environmental Information Processing > Signal transduction

Interactions and regulation (reference wiring, genes placed by orthology)
  117343728 [MIOS] group (117343728 [MIOS], 117337103 [SEH1], 117343557 [WDR24], 117338656 [WDR59], 117330760 [SEC13]) inhibits 117333174 [DEPDC5]/117330484 [NPRL2].
  117333174 [DEPDC5]/117330484 [NPRL2] inhibits 117342075 [RRAGA_B].
  117342075 [RRAGA_B] binds 117316425 [RRAGC_D].
  AMP activates 117324994 [PRKAA].
  117324994 [PRKAA] activates the complex of 117318671 [TSC1]/117334644 [TSC2] + 117336163 [TBC1D7] by phosphorylation.
  117324994 [PRKAA] inhibits 117314650 [MTOR] by phosphorylation.
  The complex of 117318671 [TSC1]/117334644 [TSC2] + 117336163 [TBC1D7] inhibits 117322529 [RHEB].
  117322529 [RHEB] activates 117314650 [MTOR].
  117314650 [MTOR] binds 117338779 [MLST8], 117323828 [TELO2], 117338746 [RAPTOR] and 117344643 [TTI1].
  117314650 [MTOR] activates 117332697 [CLIP1], 117316232 [LPIN] and 117332670 [RPS6KB] by phosphorylation.
  117314650 [MTOR] inhibits 117332789 [ULK2] and 117329136 [EIF4EBP1] by phosphorylation.
  117323828 [TELO2] binds 117344643 [TTI1].
  117329136 [EIF4EBP1] inhibits 117338079 [EIF4E]/117342143 [EIF4E].
  117332670 [RPS6KB] activates 117322224 [EIF4B] and 117335033 [RP-S6e] by phosphorylation.
  The complex of 117324955 [STK11] + 117322383 [STRADA] + 117341667 [CAB39] activates 117324994 [PRKAA] by phosphorylation.
  117325911 [SLC38A9] activates 117329165 [LAMTOR1] group (117329165 [LAMTOR1], 117329418 [LAMTOR2], 117330002 [LAMTOR3], 117321165 [LAMTOR4], 117331308 [LAMTOR5]).
  117329165 [LAMTOR1] group activates the complex of 117342075 [RRAGA_B] + 117316425 [RRAGC_D].
  The complex of 117342075 [RRAGA_B] + 117316425 [RRAGC_D] activates 117314650 [MTOR].
  117341302 [ATPeV1A] group (117341302 [ATPeV1A], 117339947 [ATPeV1B], 117335595 [ATPeV1C], 117323134 [ATPeV1D], 117328229 [ATPeV1E], 117322366 [ATPeV1F], 117318756 [ATPeV1G], 117316713 [ATPeV1H]) activates 117329165 [LAMTOR1] group.
  117335126 [FNIP2] binds 117337315 [FLCN].
  The complex of 117337315 [FLCN] + 117335126 [FNIP2] activates the complex of 117342075 [RRAGA_B] + 117316425 [RRAGC_D].
  117325596 [SKP2] inhibits 117342075 [RRAGA_B] by ubiquitination.
  117317705 [WNT1] group (117317705 [WNT1], 117330679 [WNT2], 117330945 [WNT5], 117317763 [WNT6], 117330946 [WNT7], 117333737 [WNT8], 117317780 [WNT9], 117317723 [WNT10], 117342339 [WNT11], 117330603 [WNT16]) activates 117318204 [FZD1_7] group (117318204 [FZD1_7], 117327970 [FZD4], 117317582 [FZD5_8], 117327272 [FZD9_10]).
  117318204 [FZD1_7] group activates 117314783 [DVL].
  117314783 [DVL] inhibits 117341186 [GSK3B].
  117341186 [GSK3B] activates the complex of 117318671 [TSC1]/117334644 [TSC2] + 117336163 [TBC1D7] by phosphorylation.
  117324974 [DEPTOR] inhibits 117314650 [MTOR].
  117323037 [SOS] activates 117335760 [KRAS].
  117335760 [KRAS] activates 117331394 [BRAF].
  117331394 [BRAF] activates 117335235 [MAP2K1] by phosphorylation.
  117335235 [MAP2K1] activates 117333566 [ERK] by phosphorylation.
  117333566 [ERK] activates 117327632 [RPS6KA] by phosphorylation.
  117333566 [ERK] inhibits the complex of 117318671 [TSC1]/117334644 [TSC2] + 117336163 [TBC1D7] by phosphorylation.
  117327632 [RPS6KA] inhibits the complex of 117318671 [TSC1]/117334644 [TSC2] + 117336163 [TBC1D7] by phosphorylation.
  117336462 [PTEN] inhibits Phosphatidylinositol-3,4,5-trisphosphate by phosphorylation.
  Phosphatidylinositol-3,4,5-trisphosphate activates 117325522 [PDPK1].
  117325522 [PDPK1] activates 117324271 [AKT] by phosphorylation.
  117324271 [AKT] activates 117328789 [IKBKA].
  117324271 [AKT] inhibits the complex of 117318671 [TSC1]/117334644 [TSC2] + 117336163 [TBC1D7] by phosphorylation.
  117328789 [IKBKA] activates 117314650 [MTOR] by phosphorylation.
  117314650 [MTOR] binds 117325739 [RICTOR].
  117314650 [MTOR] activates 117331406 [RHOA] and 117330878 [PRKCA] by phosphorylation.
  117325739 [RICTOR] binds 117321966 [MAPKAP1] and 117327029 [PRR5].

Genes
  117330679: wingless-type MMTV integration site family, member 2 [K00182]
  117330945: wingless-type MMTV integration site family, member 5 [K00444]
  117317763: wingless-type MMTV integration site family, member 6 [K00445]
  117330946: wingless-type MMTV integration site family, member 7 [K00572]
  117333737: wingless-type MMTV integration site family, member 8 [K00714]
  117317780: wingless-type MMTV integration site family, member 9 [K01064]
  117336462: phosphatidylinositol-3,4,5-trisphosphate 3-phosphatase and dual-specificity protein phosphatase PTEN [K01110; EC 3.1.3.16, 3.1.3.48, 3.1.3.67]
  117317723: wingless-type MMTV integration site family, member 10 [K01357]
  117342339: wingless-type MMTV integration site family, member 11 [K01384]
  117330603: wingless-type MMTV integration site family, member 16 [K01558]
  117316713: V-type H+-transporting ATPase subunit H [K02144]
  117341302: V-type H+-transporting ATPase subunit A [K02145; EC 7.1.2.2]
  117339947: V-type proton ATPase subunit B [K02147]
  117335595: V-type H+-transporting ATPase subunit C [K02148]
  117323134: V-type H+-transporting ATPase subunit D [K02149]
  117328229: V-type H+-transporting ATPase subunit E [K02150]
  117322366: V-type H+-transporting ATPase subunit F [K02151]
  117318756: V-type H+-transporting ATPase subunit G [K02152]
  117314783: segment polarity protein dishevelled [K02353]
  117327970: frizzled-4-like [K02354]
  117317582: frizzled 5/8 [K02375]
  117318204: frizzled 1/7 [K02432]
  117330878: classical protein kinase C alpha type [K02677; EC 2.7.11.13]
  117327272: frizzled-9-like [K02842]
  117335033: small subunit ribosomal protein S6e [K02991]
  117341186: glycogen synthase kinase-3 beta-like isoform X1 [K03083; EC 2.7.11.26]
  117323037: son of sevenless [K03099]
  117329051: uncharacterized protein LOC117329051 [K03158]
  117317705: wingless-type MMTV integration site family, member 1 [K03209]
  117322224: eukaryotic translation initiation factor 4B-like isoform X1 [K03258]
  117338079: eukaryotic translation initiation factor 4E-like [K03259]
  117342143: eukaryotic translation initiation factor 4E type 2-like [K03259]
  117325596: F-box and leucine-rich repeat protein 1 (S-phase kinase-associated protein 2) [K03875]
  117331394: B-Raf proto-oncogene serine/threonine-protein kinase [K04365; EC 2.7.11.1]
  117335235: mitogen-activated protein kinase kinase 1 [K04368; EC 2.7.12.2]
  117330002: ragulator complex protein LAMTOR3 [K04370]
  117333566: mitogen-activated protein kinase 1-like [K04371; EC 2.7.11.24]
  117327632: ribosomal protein S6 kinase 2 alpha-like isoform X1 [K04373; EC 2.7.11.1]
  117324271: RAC serine/threonine-protein kinase [K04456; EC 2.7.11.1]
  117328789: inhibitor of nuclear factor kappa-B kinase subunit alpha [K04467; EC 2.7.11.10]
  117331406: ras-like GTP-binding protein RHO [K04513]
  117332670: ribosomal protein S6 kinase beta [K04688; EC 2.7.11.1]
  117325522: 3-phosphoinositide dependent protein kinase-1 [K06276; EC 2.7.11.1]
  117324994: 5'-AMP-activated protein kinase, catalytic alpha subunit [K07198; EC 2.7.11.31]
  117314650: serine/threonine-protein kinase mTOR [K07203; EC 2.7.11.1]
  117338746: regulatory associated protein of mTOR [K07204]
  117329136: eukaryotic translation initiation factor 4E-binding protein 2-like [K07205]
  117318671: tuberous sclerosis 1 [K07206]
  117334644: tuberous sclerosis 2 [K07207]
  117322529: Ras homolog enriched in brain [K07208]
  117324955: serine/threonine-protein kinase 11 [K07298; EC 2.7.11.1]
  117335760: GTPase KRas [K07827]
  117338779: target of rapamycin complex subunit LST8 [K08266]
  117325739: rapamycin-insensitive companion of mTOR [K08267]
  117332789: serine/threonine-protein kinase ULK2 [K08269; EC 2.7.11.1]
  117322383: STE20-related kinase adapter protein alpha-like isoform X1 [K08271]
  117341667: calcium binding protein 39 [K08272]
  117337315: folliculin [K09594]
  117332697: LOW QUALITY PROTEIN: CAP-Gly domain-containing linker protein 1-like [K10421]
  117323828: telomere length regulation protein TEL2 homolog [K11137]
  117319695: cystine/glutamate transporter-like [K13780]
  117329192: large neutral amino acids transporter small subunit 2-like [K13780]
  117329223: cystine/glutamate transporter-like [K13780]
  117337441: Y+L amino acid transporter 2-like [K13780]
  117337570: large neutral amino acids transporter small subunit 2-like [K13780]
  117337643: Y+L amino acid transporter 2-like [K13780]
  117338298: large neutral amino acids transporter small subunit 1-like [K13780]
  117330760: LOW QUALITY PROTEIN: protein SEC13 homolog [K14004]
  117337103: nucleoporin SEH1-like [K14299]
  117325911: sodium-coupled neutral amino acid transporter 9-like [K14995]
  117316232: phosphatidate phosphatase LPIN [K15728; EC 3.1.3.4]
  117342075: Ras-related GTP-binding protein A/B [K16185]
  117316425: Ras-related GTP-binding protein C/D [K16186]
  117331308: ragulator complex protein LAMTOR5 [K16344]
  117336163: TBC1 domain family member 7 [K20396]
  117329165: ragulator complex protein LAMTOR1 [K20397]
  117329418: ragulator complex protein LAMTOR2 [K20398]
  117321165: ragulator complex protein LAMTOR4 homolog [K20399]
  117335126: folliculin-interacting protein 2 [K20401]
  117324974: DEP domain-containing mTOR-interacting protein [K20402]
  117344643: TELO2-interacting protein 1 homolog [K20403]
  117333174: SEA/GATOR complex protein SEA1/DEPDC5 [K20404]
  117330484: nitrogen permease regulator 2 [K20405]
  117343728: SEA/GATOR complex protein SEA4/MIOS [K20407]
  117343557: SEA/GATOR complex protein SEA2/WDR24 [K20408]
  117338656: SEA/GATOR complex protein SEA3/WDR59 [K20409]
  117321966: target of rapamycin complex 2 subunit MAPKAP1/AVO1 [K20410]
  117327029: proline-rich protein 5 [K20411]
